AGORA2 Pediococcus acidilactici ERR2221169: Thiamine metabolism
Organism: Pediococcus acidilactici ERR2221169
7 reactions and 9 genes.
Reactions are grouped by the subsystem they have in other AGORA2 strains.

1. thiazole phosphate synthesis (THZPSN)
   ATP + L-cysteine + 1-deoxy-D-xylulose 5-phosphate + L-tyrosine -> 4-Hydroxy-benzyl alcohol + 4-Methyl-5-(2-phosphoethyl)-thiazole + L-alanine + AMP + CO2 + H2O + H+ + Diphosphate  (cytoplasm)
   Genes: unknown gene and (ERR2221169.contigs.RAST.CDS.1472 or ERR2221169.contigs.RAST.CDS.402) and unknown genes

2. thiamine-phosphate diphosphorylase (TMPPP), EC 2.5.1.3
   2-Methyl-4-amino-5-hydroxymethylpyrimidine diphosphate + 4-Methyl-5-(2-phosphoethyl)-thiazole + H+ -> Diphosphate + Thiamin monophosphate  (cytoplasm)
   Genes: ERR2221169.contigs.RAST.CDS.1256 or ERR2221169.contigs.RAST.CDS.1631

3. Thiamin Pyrophosphokinase (Ec 2.7.6.2) (TMDPK)
   ATP + Thiamin -> AMP + H+ + Thiamine diphosphate  (cytoplasm)
   Genes: ERR2221169.contigs.RAST.CDS.1821

4. thiaminase (TMN), EC 3.5.99.2
   H2O + Thiamin -> 4-Amino-5-hydroxymethyl-2-methylpyrimidine + 4-Methyl-5-(2-hydroxyethyl)-thiazole + H+  (cytoplasm)
   Genes: ERR2221169.contigs.RAST.CDS.1255

5. hydroxymethylpyrimidine kinase (ATP) (HMPK1), EC 2.7.1.49
   4-Amino-5-hydroxymethyl-2-methylpyrimidine + ATP -> 4-Amino-2-methyl-5-phosphomethylpyrimidine + ADP + H+  (cytoplasm)
   Genes: ERR2221169.contigs.RAST.CDS.203 or ERR2221169.contigs.RAST.CDS.1257

6. phosphomethylpyrimidine kinase (PMPK), EC 2.7.4.7
   4-Amino-2-methyl-5-phosphomethylpyrimidine + ATP -> 2-Methyl-4-amino-5-hydroxymethylpyrimidine diphosphate + ADP  (cytoplasm)
   Genes: ERR2221169.contigs.RAST.CDS.1257 or ERR2221169.contigs.RAST.CDS.203

7. hydroxyethylthiazole kinase (HETZK), EC 2.7.1.50
   4-Methyl-5-(2-hydroxyethyl)-thiazole + ATP -> 4-Methyl-5-(2-phosphoethyl)-thiazole + ADP + H+  (cytoplasm)
   Genes: ERR2221169.contigs.RAST.CDS.1258